Organism: Thermodesulfobacterium commune DSM 2178. Proteins placed by automatic annotation (unreviewed entries).

Sub-pathway: D-glyceraldehyde 3-phosphate and beta-D-fructose 6-phosphate from D-ribose 5-phosphate and D-xylulose 5-phosphate (non-oxidative stage)
Step 2 of 3: transaldolase (EC 2.2.1.2). Genes: tal (HL41_03505, A0A075WU45)
  D-sedoheptulose 7-phosphate + D-glyceraldehyde 3-phosphate = D-erythrose 4-phosphate + beta-D-fructose 6-phosphate [RHEA:17053]

Pathway: pentose phosphate pathway (carbohydrate degradation) in Thermodesulfobacterium commune DSM 2178.
